A KEGG organism pathway
Organism: Endosymbiont 'TC1' of Trimyema compressum (Prokaryotes > Bacteria > other Bacillota > unclassified Bacillota)
Genes are placed on KEGG's reference pathway by orthology. The organism may not use every step.

Reaction sequence 1 (genes listed for only part of it)
1) D-Glyceraldehyde 3-phosphate + Pyruvate <=> 1-Deoxy-D-xylulose 5-phosphate. Pyruvate + D-Glyceraldehyde 3-phosphate <=> 1-Deoxy-D-xylulose 5-phosphate + CO2 (R05636, EC 2.2.1.7). Catalysed by 1-deoxy-D-xylulose-5-phosphate synthase: AZF37_04565.
2) 1-Deoxy-D-xylulose 5-phosphate => 2-C-Methyl-D-erythritol 4-phosphate. 2-C-Methyl-D-erythritol 4-phosphate + NADP+ <=> 1-Deoxy-D-xylulose 5-phosphate + NADPH + H+ (R05688, EC 1.1.1.267). Catalysed by 1-deoxy-D-xylulose-5-phosphate reductoisomerase: AZF37_02295.
3) 2-C-Methyl-D-erythritol 4-phosphate => 4-(Cytidine 5'-diphospho)-2-C-methyl-D-erythritol. 2-C-Methyl-D-erythritol 4-phosphate + CTP <=> 4-(Cytidine 5'-diphospho)-2-C-methyl-D-erythritol + Diphosphate (R05633, EC 2.7.7.60). Catalysed by 2-C-methyl-D-erythritol 4-phosphate cytidylyltransferase: AZF37_07775.
4) 4-(Cytidine 5'-diphospho)-2-C-methyl-D-erythritol => 2-Phospho-4-(cytidine 5'-diphospho)-2-C-methyl-D-erythritol. 4-(Cytidine 5'-diphospho)-2-C-methyl-D-erythritol + ATP <=> 2-Phospho-4-(cytidine 5'-diphospho)-2-C-methyl-D-erythritol + ADP (R05634, EC 2.7.1.148). Catalysed by 4-diphosphocytidyl-2-C-methyl-D-erythritol kinase: AZF37_07900.
5) 2-Phospho-4-(cytidine 5'-diphospho)-2-C-methyl-D-erythritol => 2-C-Methyl-D-erythritol 2,4-cyclodiphosphate. 2-Phospho-4-(cytidine 5'-diphospho)-2-C-methyl-D-erythritol <=> 2-C-Methyl-D-erythritol 2,4-cyclodiphosphate + CMP (R05637, EC 4.6.1.12). Catalysed by 2-C-methyl-D-erythritol 2,4-cyclodiphosphate synthase: AZF37_07770.
6) 2-C-Methyl-D-erythritol 2,4-cyclodiphosphate => 1-Hydroxy-2-methyl-2-butenyl 4-diphosphate. 2-C-Methyl-D-erythritol 2,4-cyclodiphosphate + 2 Reduced ferredoxin <=> 1-Hydroxy-2-methyl-2-butenyl 4-diphosphate + H2O + 2 Oxidized ferredoxin (R08689, EC 1.17.7.1). Catalysed by (E)-4-hydroxy-3-methylbut-2-enyl-diphosphate synthase: AZF37_02305. Alternatively: 1-Hydroxy-2-methyl-2-butenyl 4-diphosphate + H2O + Oxidized flavodoxin <=> 2-C-Methyl-D-erythritol 2,4-cyclodiphosphate + Reduced flavodoxin (R10859, EC 1.17.7.3). Catalysed by (E)-4-hydroxy-3-methylbut-2-enyl-diphosphate synthase: AZF37_02305.
7) 1-Hydroxy-2-methyl-2-butenyl 4-diphosphate => Isopentenyl diphosphate. 1-Hydroxy-2-methyl-2-butenyl 4-diphosphate + 2 Reduced ferredoxin + 2 H+ <=> Isopentenyl diphosphate + 2 Oxidized ferredoxin + H2O (R05884, EC 1.17.7.4). Catalysed by 4-hydroxy-3-methylbut-2-en-1-yl diphosphate reductase: AZF37_04850.
8) Isopentenyl diphosphate <=> Dimethylallyl diphosphate. Reaction R01123. No gene is listed for this step.

Reaction sequence 2
1) Dimethylallyl diphosphate + Isopentenyl diphosphate => Geranyl diphosphate. Dimethylallyl diphosphate + Isopentenyl diphosphate <=> Diphosphate + Geranyl diphosphate (R01658, EC 2.5.1.1). Catalysed by geranylgeranyl diphosphate synthase, type II: AZF37_05550.
2) Geranyl diphosphate + Isopentenyl diphosphate => trans,trans-Farnesyl diphosphate. Geranyl diphosphate + Isopentenyl diphosphate <=> Diphosphate + trans,trans-Farnesyl diphosphate (R02003, EC 2.5.1.10). Catalysed by geranylgeranyl diphosphate synthase, type II: AZF37_05550.
3) trans,trans-Farnesyl diphosphate + Isopentenyl diphosphate => Geranylgeranyl diphosphate. trans,trans-Farnesyl diphosphate + Isopentenyl diphosphate <=> Diphosphate + Geranylgeranyl diphosphate (R02061, EC 2.5.1.29). Catalysed by geranylgeranyl diphosphate synthase, type II: AZF37_05550.

Further reactions
1-Hydroxy-2-methyl-2-butenyl 4-diphosphate => Dimethylallyl diphosphate. Dimethylallyl diphosphate + 2 Oxidized ferredoxin + H2O <=> 1-Hydroxy-2-methyl-2-butenyl 4-diphosphate + 2 Reduced ferredoxin + 2 H+ (R08210, EC 1.17.7.4). Catalysed by 4-hydroxy-3-methylbut-2-en-1-yl diphosphate reductase: AZF37_04850.
trans,trans-Farnesyl diphosphate => di-trans,poly-cis-Undecaprenyl diphosphate. trans,trans-Farnesyl diphosphate + 8 Isopentenyl diphosphate <=> di-trans,poly-cis-Undecaprenyl diphosphate + 8 Diphosphate (R06447, EC 2.5.1.31). Catalysed by undecaprenyl diphosphate synthase: AZF37_02285.

Compounds on the reference map, across all species
Pyruvate; Acetyl-CoA; D-Glyceraldehyde 3-phosphate; Isopentenyl diphosphate; Dimethylallyl diphosphate; Acetoacetyl-CoA; Geranyl diphosphate; Geranylgeranyl diphosphate; (S)-3-Hydroxy-3-methylglutaryl-CoA; (R)-Mevalonate; trans,trans-Farnesyl diphosphate; (R)-5-Phosphomevalonate; (2E,6E)-Farnesol; (R)-5-Diphosphomevalonate; all-trans-Hexaprenyl diphosphate; cis-1,4-Polyisoprene; 2-trans,6-trans-Farnesal; all-trans-Nonaprenyl diphosphate; all-trans-Octaprenyl diphosphate; all-trans-Heptaprenyl diphosphate; Protein C-terminal S-farnesyl-L-cysteine; di-trans,poly-cis-Undecaprenyl diphosphate; Protein C-terminal S-farnesyl-L-cysteine methyl ester; Phytyl diphosphate; ditrans,polycis-Polyprenyl diphosphate; Polyprenol; 2-C-Methyl-D-erythritol 4-phosphate; 4-(Cytidine 5'-diphospho)-2-C-methyl-D-erythritol; 2-Phospho-4-(cytidine 5'-diphospho)-2-C-methyl-D-erythritol; 1-Deoxy-D-xylulose 5-phosphate; 2-C-Methyl-D-erythritol 2,4-cyclodiphosphate; 1-Hydroxy-2-methyl-2-butenyl 4-diphosphate; Isoprene; 2-cis,6-trans-Farnesyl diphosphate; all-trans-Decaprenyl diphosphate; trans,octacis-Decaprenyl diphosphate; Farnesylcysteine; 2-cis,6-cis-Farnesyl diphosphate; tritrans,heptacis-Undecaprenyl diphosphate; trans,polycis-Polyprenyl diphosphate; S-Farnesyl protein; trans,trans-Farnesyl phosphate; Isopentenyl phosphate; (R)-Mevalonate 3-phosphate; (R)-Mevalonate 3,5-bisphosphate; trans-Anhydromevalonate 5-phosphate

This pathway is Terpenoid backbone biosynthesis - Endosymbiont 'TC1' of Trimyema compressum.
KEGG pathway ett00900
Class: Metabolism > Metabolism of terpenoids and polyketides

Terpenoids, also known as isoprenoids, are a large class of natural products consisting of isoprene (C5) units. There are two biosynthetic pathways, the mevalonate pathway and the non-mevalonate pathway or the MEP/DOXP pathway, for the terpenoid building blocks: isopentenyl diphosphate (IPP) and dimethylallyl diphosphate (DMAPP). The action of prenyltransferases then generates higher-order building blocks: geranyl diphosphate (GPP), farsenyl diphosphate (FPP), and geranylgeranyl diphosphate (GGPP), which are the precursors of monoterpenoids (C10), sesquiterpenoids (C15), and diterpenoids (C20), respectively. Condensation of these building blocks gives rise to the precursors of sterols (C30) and carotenoids (C40). The MEP/DOXP pathway is absent in higher animals and fungi, but in green plants the MEP/DOXP and mevalonate pathways co-exist in separate cellular compartments. The MEP/DOXP pathway, operating in the plastids, is responsible for the formation of essential oil monoterpenes and linalyl acetate, some sesquiterpenes, diterpenes, and carotenoids and phytol. The mevalonate pathway, operating in the cytosol, gives rise to triterpenes, sterols, and most sesquiterpenes.

Related pathways
Glycolysis / Gluconeogenesis; Cysteine and methionine metabolism
